Peptidoglycan recycling in Roseovarius faecimaris

Class: Cell wall biogenesis. Proteins placed by automatic annotation (unreviewed entries).

Member: anhydro-N-acetylmuramic acid kinase (EC 2.7.1.170). Genes: anmK (EI983_07560, A0A6I6IPC8)
  1,6-anhydro-N-acetyl-beta-muramate + ATP + H2O = N-acetyl-D-muramate 6-phosphate + ADP + H(+) [RHEA:24952]
